One subsystem of 2497436.3 (emmamglass/ProbioticsAndWomensHealth), a genome-scale metabolic model of Enterobacter quasiroggenkampii: 40 reactions.
The model file names no subsystems; reactions are grouped by the subsystem or pathway that their identifiers have in BiGG, VMH, KEGG or MetaCyc, so a group may be only a fragment of its pathway.

- Pyridoxol [extracellular] + H2O [cytosol] + ATP [cytosol] → ADP [cytosol] + Phosphate [cytosol] + H+ [cytosol] + Pyridoxol [cytosol]. Pyridoxine active transporter, no gene assigned.
- 2 H+ [extracellular] + 2 L-Histidine [extracellular] ⇌ 2 H+ [cytosol] + 2 L-Histidine [cytosol]. Cotransport of L-histidine and H+, no gene assigned.
- L-Tyrosine [extracellular] ⇌ L-Tyrosine [cytosol]. L-tyrosine transport via diffusion (extracellular to periplasm), no gene assigned.
- Malonate [extracellular] + Na+ [extracellular] ⇌ Malonate [cytosol] + Na+ [cytosol]. transport of malonate [extraorganism-cytosol](secondary symport), no gene assigned.
- 2 H+ [extracellular] + Malonate [extracellular] ⇌ 2 H+ [cytosol] + Malonate [cytosol]. Malonate transport via proton symport, no gene assigned.
- Nicotinamide [extracellular] + H+ [extracellular] ⇌ H+ [cytosol] + Nicotinamide [cytosol]. rxn11334, no gene assigned.
- 2 L-Phenylalanine [extracellular] + 2 H+ [extracellular] ⇌ 2 L-Phenylalanine [cytosol] + 2 H+ [cytosol]. Cotransport of L-phenylalanine and H+, no gene assigned.
- H2O [extracellular] + Choline [extracellular] + ATP [cytosol] → ADP [cytosol] + Phosphate [cytosol] + H+ [cytosol] + Choline [cytosol]. Choline Transport Via Abc System, no gene assigned.
- H+ [extracellular] + Choline [extracellular] ⇌ H+ [cytosol] + Choline [cytosol]. choline transport via proton symport (periplasm), no gene assigned.
- 2 L-Methionine [extracellular] + 2 H+ [extracellular] ⇌ 2 L-Methionine [cytosol] + 2 H+ [cytosol]. Cotransport of L-methionine and H+, no gene assigned.
- Co2+ [extracellular] + H2O [extracellular] + ATP [cytosol] ⇌ ADP [cytosol] + Phosphate [cytosol] + H+ [cytosol] + Co2+ [cytosol]. Rxnbwi-115367.Ce, no gene assigned.
- 2 H+ [extracellular] + 2 L-Cysteine [extracellular] ⇌ 2 H+ [cytosol] + 2 L-Cysteine [cytosol]. Cotransport of L-cysteine and H+, no gene assigned.
- Citrulline [extracellular] + H+ [extracellular] ⇌ H+ [cytosol] + Citrulline [cytosol]. L-Citrulline transport in via proton symport, no gene assigned.
- 2 H+ [extracellular] + 2 L-Leucine [extracellular] ⇌ 2 H+ [cytosol] + 2 L-Leucine [cytosol]. Cotransport of L-leucine and H+, no gene assigned.
- Riboflavin [extracellular] ⇌ Riboflavin [cytosol]. Riboflavin permease, no gene assigned.
- 3 ADP [cytosol] + 3 Phosphate [extracellular] + 14 H+ [extracellular] ⇌ 3 H2O [cytosol] + 3 ATP [cytosol] + 11 H+ [cytosol]. Light_rxn_2, no gene assigned.
- Mn2+ [extracellular] + H+ [extracellular] ⇌ Mn2+ [cytosol] + H+ [cytosol]. manganese transport in via proton symport (EC 2.A.55.-.-), no gene assigned.
- Thiamin [extracellular] + H2O [extracellular] + ATP [cytosol] → ADP [cytosol] + Phosphate [cytosol] + H+ [cytosol] + Thiamin [cytosol]. Thiamine Transport Via Abc System (EC 7.6.2.p), no gene assigned.
- Adenosine [extracellular] + H+ [extracellular] ⇌ H+ [cytosol] + Adenosine [cytosol]. ADNt2r, no gene assigned.
- 2 Cl- [extracellular] + H+ [extracellular] ⇌ H+ [cytosol] + 2 Cl- [cytosol]. Chloride/Proton Antiport, no gene assigned.
- Ca2+ [extracellular] ⇌ Ca2+ [cytosol]. calcium (Ca+2) transport via diffusion (extracellular to periplasm), no gene assigned.
- Citrate [extracellular] + Isocitrate [extracellular] ⇌ Citrate [cytosol] + Isocitrate [cytosol]. Tricarboxylate Transport Protein, no gene assigned.
- BIOT [extracellular] + H2O [extracellular] + ATP [cytosol] → ADP [cytosol] + Phosphate [cytosol] + H+ [cytosol] + BIOT [cytosol]. Biotin ABC transporter, no gene assigned.
- 2 NADPH [cytosol] + O2 [cytosol] + 14 H+ [cytosol] → 2 H2O [extracellular] + 2 NADP [cytosol] + 12 H+ [extracellular]. Light_rxn_1, no gene assigned.
- L-Tryptophan [extracellular] ⇌ L-Tryptophan [cytosol]. tryptophan uptake, no gene assigned.
- Mg [extracellular] ⇌ Mg [cytosol]. magnesium transport in/out via permease (no H+) (EC 1.A.35.-.-), no gene assigned.
- Deoxycytidine [extracellular] ⇌ Deoxycytidine [cytosol]. deoxycytidine transport via diffusion (extracellular to periplasm), no gene assigned.
- Folate [extracellular] + H+ [extracellular] ⇌ H+ [cytosol] + Folate [cytosol]. Folate Transport Via Proton Simport, no gene assigned.
- 2 L-Serine [extracellular] + 2 H+ [extracellular] ⇌ 2 L-Serine [cytosol] + 2 H+ [cytosol]. Cotransport of L-serine and H+, no gene assigned.
- 2 Glycine [extracellular] + 2 H+ [extracellular] ⇌ 2 Glycine [cytosol] + 2 H+ [cytosol]. Cotransport of L-glycine and H+, no gene assigned.
- 2 L-Alanine [extracellular] + 2 H+ [extracellular] ⇌ 2 L-Alanine [cytosol] + 2 H+ [cytosol]. Cotransport of L-alanine and H+, no gene assigned.
- L-Proline [extracellular] + Na+ [extracellular] ⇌ L-Proline [cytosol] + Na+ [cytosol]. Na+/Proline-L Symporter, no gene assigned.
- H+ [extracellular] + L-Asparagine [extracellular] ⇌ H+ [cytosol] + L-Asparagine [cytosol]. Trans-Rxnbwi-115637.Ce.Maizeexp.Asn_Asn, no gene assigned.
- L-Glutamate [extracellular] + L-Aspartate [extracellular] ⇌ L-Glutamate [cytosol] + L-Aspartate [cytosol]. aspartate-glutamate peroxisomal shuttle, no gene assigned.
- D-Glucose [extracellular] ⇌ D-Glucose [cytosol]. glucose transport via diffusion (extracellular to periplasm), no gene assigned.
- L-Valine [extracellular] + Na+ [extracellular] ⇌ L-Valine [cytosol] + Na+ [cytosol]. L-Valine Transport In Via Sodium Symport, no gene assigned.
- L-Lysine [extracellular] + H+ [extracellular] ⇌ L-Lysine [cytosol] + H+ [cytosol]. L-Lysine Transport Out Via Proton Antiport Reversible, no gene assigned.
- L-Arginine [extracellular] + L-Glutamine [extracellular] ⇌ L-Arginine [cytosol] + L-Glutamine [cytosol]. sodium independent glutamine/arginine exchange, no gene assigned.
- H+ [extracellular] + L-Threonine [extracellular] ⇌ H+ [cytosol] + L-Threonine [cytosol]. Trans-Rxnbwi-115637.Ce.Maizeexp.Thr_Thr, no gene assigned.
- L-Isoleucine [extracellular] + Na+ [extracellular] ⇌ L-Isoleucine [cytosol] + Na+ [cytosol]. L-Isoleucine Transport In Via Sodium Symport, no gene assigned.

Subsystem: Transport